Peptidoglycan biosynthesis - Methylocystis rosea
KEGG pathway mros00550
Organism: Methylocystis rosea (Prokaryotes > Bacteria > Alphaproteobacteria > Methylocystis)
Genes are placed on KEGG's reference pathway by orthology. The organism may not use every step.
Class: Metabolism > Glycan biosynthesis and metabolism

Peptidoglycan is a macromolecule made of long aminosugar strands cross-linked by short peptides. It forms the cell wall in bacteria surrounding the cytoplasmic membrane. The glycan strands are typically comprised of repeating N-acetylglucosamine (GlcNAc) and N-acetylmuramic acid (MurNAc) disaccharides. Each MurNAc is linked to a peptide of three to five amino acid residues. Disaccharide subunits are first assembled on the cytoplasmic side of the bacterial membrane on a polyisoprenoid anchor (lipid I and II). Polymerization of disaccharide subunits by transglycosylases and cross-linking of glycan strands by transpeptidases occur on the other side of the membrane. Bacterial cell wall biosynthesis inhibitors form a major class of antibiotics.

[Reactions]
- UDP-N-acetyl-alpha-D-glucosamine => UDP-N-acetyl-3-(1-carboxyvinyl)-D-glucosamine. Phosphoenolpyruvate + UDP-N-acetyl-alpha-D-glucosamine <=> UDP-N-acetyl-3-(1-carboxyvinyl)-D-glucosamine + Orthophosphate (R00660, EC 2.5.1.7). Catalysed by UDP-N-acetylglucosamine 1-carboxyvinyltransferase: murA (EHO51_11610).
- UDP-N-acetyl-3-(1-carboxyvinyl)-D-glucosamine => UDP-N-acetylmuramate. UDP-N-acetylmuramate + NAD+ <=> UDP-N-acetyl-3-(1-carboxyvinyl)-D-glucosamine + NADH + H+ (R03191, EC 1.3.1.98). Catalysed by UDP-N-acetylmuramate dehydrogenase: murB (EHO51_09370).
- UDP-N-acetylmuramate => UDP-N-acetylmuramoyl-L-alanine. ATP + UDP-N-acetylmuramate + L-Alanine <=> ADP + Orthophosphate + UDP-N-acetylmuramoyl-L-alanine (R03193, EC 6.3.2.8). Catalysed by UDP-N-acetylmuramate--alanine ligase: EHO51_09385.
- UDP-N-acetylmuramoyl-L-alanine => UDP-N-acetylmuramoyl-L-alanyl-D-glutamate. ATP + UDP-N-acetylmuramoyl-L-alanine + D-Glutamate <=> ADP + Orthophosphate + UDP-N-acetylmuramoyl-L-alanyl-D-glutamate (R02783, EC 6.3.2.9). Catalysed by UDP-N-acetylmuramoylalanine--D-glutamate ligase: EHO51_09400.
- UDP-N-acetylmuramoyl-L-alanyl-gamma-D-glutamyl-L-lysine + D-Alanyl-D-alanine => UDPMurNAc(oyl-L-Ala-D-gamma-Glu-L-Lys-D-Ala-D-Ala). ATP + UDP-N-acetylmuramoyl-L-alanyl-gamma-D-glutamyl-L-lysine + D-Alanyl-D-alanine <=> ADP + Orthophosphate + UDPMurNAc(oyl-L-Ala-D-gamma-Glu-L-Lys-D-Ala-D-Ala) (R04573, EC 6.3.2.10). Catalysed by UDP-N-acetylmuramoyl-tripeptide--D-alanyl-D-alanine ligase: EHO51_09410.
- UDPMurNAc(oyl-L-Ala-D-gamma-Glu-L-Lys-D-Ala-D-Ala) + di-trans,poly-cis-Undecaprenyl phosphate => MurAc(oyl-L-Ala-D-gamma-Glu-L-Lys-D-Ala-D-Ala)-diphospho-undecaprenol. UDPMurNAc(oyl-L-Ala-D-gamma-Glu-L-Lys-D-Ala-D-Ala) + di-trans,poly-cis-Undecaprenyl phosphate <=> UMP + MurAc(oyl-L-Ala-D-gamma-Glu-L-Lys-D-Ala-D-Ala)-diphospho-undecaprenol (R05629, EC 2.7.8.13). Catalysed by phospho-N-acetylmuramoyl-pentapeptide-transferase: EHO51_09405.
- MurAc(oyl-L-Ala-D-gamma-Glu-L-Lys-D-Ala-D-Ala)-diphospho-undecaprenol => Undecaprenyl-diphospho-N-acetylmuramoyl-(N-acetylglucosamine)-L-alanyl-gamma-D-glutamyl-L-lysyl-D-alanyl-D-alanine. MurAc(oyl-L-Ala-D-gamma-Glu-L-Lys-D-Ala-D-Ala)-diphospho-undecaprenol + UDP-N-acetyl-alpha-D-glucosamine <=> Undecaprenyl-diphospho-N-acetylmuramoyl-(N-acetylglucosamine)-L-alanyl-gamma-D-glutamyl-L-lysyl-D-alanyl-D-alanine + UDP (R05662, EC 2.4.1.227). Catalysed by UDP-N-acetylglucosamine--N-acetylmuramyl-(pentapeptide) pyrophosphoryl-undecaprenol N-acetylglucosamine transferase: murG (EHO51_09390).
- UDP-N-acetylmuramoyl-L-alanyl-D-glutamate => UDP-N-acetylmuramoyl-L-alanyl-gamma-D-glutamyl-meso-2,6-diaminopimelate. ATP + UDP-N-acetylmuramoyl-L-alanyl-D-glutamate + meso-2,6-Diaminoheptanedioate <=> ADP + Orthophosphate + UDP-N-acetylmuramoyl-L-alanyl-gamma-D-glutamyl-meso-2,6-diaminopimelate (R02788, EC 6.3.2.13). Catalysed by UDP-N-acetylmuramoyl-L-alanyl-D-glutamate--2,6-diaminopimelate ligase: EHO51_09415.
- UDP-N-acetylmuramoyl-L-alanyl-gamma-D-glutamyl-meso-2,6-diaminopimelate + D-Alanyl-D-alanine => UDP-N-acetylmuramoyl-L-alanyl-D-glutamyl-6-carboxy-L-lysyl-D-alanyl-D-alanine. ATP + UDP-N-acetylmuramoyl-L-alanyl-gamma-D-glutamyl-meso-2,6-diaminopimelate + D-Alanyl-D-alanine <=> ADP + Orthophosphate + UDP-N-acetylmuramoyl-L-alanyl-D-glutamyl-6-carboxy-L-lysyl-D-alanyl-D-alanine (R04617, EC 6.3.2.10). Catalysed by UDP-N-acetylmuramoyl-tripeptide--D-alanyl-D-alanine ligase: EHO51_09410.
- UDP-N-acetylmuramoyl-L-alanyl-D-glutamyl-6-carboxy-L-lysyl-D-alanyl-D-alanine + di-trans,poly-cis-Undecaprenyl phosphate => Undecaprenyl-diphospho-N-acetylmuramoyl-L-alanyl-D-glutamyl-meso-2,6-diaminopimeloyl-D-alanyl-D-alanine. UDP-N-acetylmuramoyl-L-alanyl-D-glutamyl-6-carboxy-L-lysyl-D-alanyl-D-alanine + di-trans,poly-cis-Undecaprenyl phosphate <=> UMP + Undecaprenyl-diphospho-N-acetylmuramoyl-L-alanyl-D-glutamyl-meso-2,6-diaminopimeloyl-D-alanyl-D-alanine (R05630, EC 2.7.8.13). Catalysed by phospho-N-acetylmuramoyl-pentapeptide-transferase: EHO51_09405.
- Undecaprenyl-diphospho-N-acetylmuramoyl-L-alanyl-D-glutamyl-meso-2,6-diaminopimeloyl-D-alanyl-D-alanine => Undecaprenyl-diphospho-N-acetylmuramoyl-(N-acetylglucosamine)-L-alanyl-D-glutamyl-meso-2,6-diaminopimeloyl-D-alanyl-D-alanine. Undecaprenyl-diphospho-N-acetylmuramoyl-L-alanyl-D-glutamyl-meso-2,6-diaminopimeloyl-D-alanyl-D-alanine + UDP-N-acetyl-alpha-D-glucosamine <=> Undecaprenyl-diphospho-N-acetylmuramoyl-(N-acetylglucosamine)-L-alanyl-D-glutamyl-meso-2,6-diaminopimeloyl-D-alanyl-D-alanine + UDP (R05032, EC 2.4.1.227). Catalysed by UDP-N-acetylglucosamine--N-acetylmuramyl-(pentapeptide) pyrophosphoryl-undecaprenol N-acetylglucosamine transferase: murG.
- UDP-N-acetyl-3-(1-carboxyvinyl)-D-glucosamine => UDP-N-acetylmuramate. UDP-N-acetylmuramate + NADP+ <=> UDP-N-acetyl-3-(1-carboxyvinyl)-D-glucosamine + NADPH + H+ (R03192, EC 1.3.1.98). Catalysed by UDP-N-acetylmuramate dehydrogenase: murB.
- D-Alanine <=> D-Alanyl-D-alanine. ATP + 2 D-Alanine <=> ADP + Orthophosphate + D-Alanyl-D-alanine (R01150, EC 6.3.2.4). Catalysed by D-alanine-D-alanine ligase: EHO51_09365.
- trans,trans-Farnesyl diphosphate => di-trans,poly-cis-Undecaprenyl diphosphate. trans,trans-Farnesyl diphosphate + 8 Isopentenyl diphosphate <=> di-trans,poly-cis-Undecaprenyl diphosphate + 8 Diphosphate (R06447, EC 2.5.1.31). Catalysed by undecaprenyl diphosphate synthase: EHO51_03355.
- di-trans,poly-cis-Undecaprenyl diphosphate => di-trans,poly-cis-Undecaprenyl phosphate. di-trans,poly-cis-Undecaprenyl diphosphate + H2O <=> di-trans,poly-cis-Undecaprenyl phosphate + Orthophosphate (R05627, EC 3.6.1.27). Catalysed by undecaprenyl-diphosphatase: EHO51_15465.

[Other genes on the map]
- EHO51_01370: PBP1A family penicillin-binding protein [K05366; EC 2.4.99.28, 3.4.16.4]
- EHO51_09930: penicillin-binding protein 1A [K05366; EC 2.4.99.28, 3.4.16.4]
- EHO51_15355: penicillin-binding protein 1A [K05366; EC 2.4.99.28, 3.4.16.4]
- EHO51_11580: glycosyl transferase [K05367; EC 2.4.99.28]
- EHO51_09395: cell division protein FtsW [K03588; EC 2.4.99.28]
- EHO51_09420: penicillin-binding protein 2 [K03587; EC 3.4.16.4]
- EHO51_06695: D-alanyl-D-alanine carboxypeptidase [K07258; EC 3.4.16.4]
- EHO51_06975: D-alanyl-D-alanine carboxypeptidase [K07258; EC 3.4.16.4]

[Compounds on the reference map, across all species]
UDP-N-acetyl-alpha-D-glucosamine; D-Alanine; trans,trans-Farnesyl diphosphate; UDP-N-acetylmuramoyl-L-alanyl-D-glutamate; D-Alanyl-D-alanine; UDP-N-acetylmuramate; UDP-N-acetylmuramoyl-L-alanine; di-trans,poly-cis-Undecaprenyl diphosphate; UDP-N-acetyl-3-(1-carboxyvinyl)-D-glucosamine; UDPMurNAc(oyl-L-Ala-D-gamma-Glu-L-Lys-D-Ala-D-Ala); MurAc(oyl-L-Ala-D-gamma-Glu-L-Lys-D-Ala-D-Ala)-diphospho-undecaprenol; UDP-N-acetylmuramoyl-L-alanyl-gamma-D-glutamyl-meso-2,6-diaminopimelate; UDP-N-acetylmuramoyl-L-alanyl-D-glutamyl-6-carboxy-L-lysyl-D-alanyl-D-alanine; UDP-N-acetylmuramoyl-L-alanyl-gamma-D-glutamyl-L-lysine; Undecaprenyl-diphospho-N-acetylmuramoyl-(N-acetylglucosamine)-L-alanyl-gamma-D-glutamyl-L-lysyl-D-alanyl-D-alanine; Undecaprenyl-diphospho-N-acetylmuramoyl-(N-acetylglucosamine)-L-alanyl-D-isoglutaminyl-L-lysyl-D-alanyl-D-alanine; Undecaprenyl-diphospho-N-acetylmuramoyl-(N-acetylglucosamine)-L-alanyl-D-isoglutaminyl-L-lysyl-(glycyl)5-D-alanyl-D-alanine; Crosslinked peptidoglycan; Undecaprenyl-diphospho-N-acetylmuramoyl-L-alanyl-D-glutamyl-meso-2,6-diaminopimeloyl-D-alanyl-D-alanine; Undecaprenyl-diphospho-N-acetylmuramoyl-(N-acetylglucosamine)-L-alanyl-D-glutamyl-meso-2,6-diaminopimeloyl-D-alanyl-D-alanine; Undecaprenyl-diphospho-N-acetylmuramoyl-(N-acetylglucosamine)-L-alanyl-D-isoglutaminyl-L-lysyl-(glycyl)-D-alanyl-D-alanine; Undecaprenyl-diphospho-N-acetylmuramoyl-(N-acetylglucosamine)-L-alanyl-D-isoglutaminyl-L-lysyl-(glycyl)3-D-alanyl-D-alanine; Undecaprenyl-diphospho-N-acetylmuramoyl-(N-acetylglucosamine)-L-alanyl-gamma-D-glutamyl-L-lysyl-(L-alanyl-L-alanyl)-D-alanyl-D-alanine; Undecaprenyl-diphospho-N-acetylmuramoyl-(N-acetylglucosamine)-L-alanyl-gamma-D-glutamyl-L-lysyl-(L-alanyl)-D-alanyl-D-alanine; di-trans,poly-cis-Undecaprenyl phosphate; di-trans,poly-cis-Undecaprenol; UDP-N-acetyl-alpha-D-muramoyl-L-alanyl-L-glutamate

[Related pathways]
- D-Amino acid metabolism; Amino sugar and nucleotide sugar metabolism; Terpenoid backbone biosynthesis
